Clusters of the STRING functional association network
Organism: Pan troglodytes
Each line gives the genes, then the name.

OR10V1, ANKRD13A, GLTPD2, PLEKHA3, ILKAP, FAM131A, GLTP, GLTP-2 -> Ceramide 1-phosphate binding, and Protein FAM131
C1H1orf167, SLC66A1, TMEM151A, TMEM45B, NPTN, SH2D7, SPDYE4, ANKRD62, ZNF519, FITM2, R3HDML, C3H3orf22, CDKN2AIPNL, OR5C1, TMEM207, ZNF589, ZNF114, C9H9orf50, C22H22orf42, ZFAND3, CLPSL1, CLIP4, RNASE12, TMEM156, AMER2, SYCE1L, TMEM213, C21H21orf62, LOC746169, ZSCAN26, ZNF20, ENSPTRP00000067590, RD3L, KIAA0825, SMIM21, ENSPTRP00000072933, LOC735368, C8H8orf74, FAM114A1, TMEM25, SPATA12, SMIM17, C4H4orf51, N4BP2, KIZ, C12H12orf56, ZNF670, KLHL33, ZNF567, BTN2A2-2, INPP4A, TMEM61, CAPS2, ENSPTRP00000084043, ZADH2, GZMM, C16H16orf95, EEF2KMT, C2AH2orf15, IL22RA2 -> Uncharacterized
C1H1orf167, TMEM45B, NPTN, SH2D7, SPDYE4, ANKRD62, ZNF519, FITM2, R3HDML, C3H3orf22, CDKN2AIPNL, OR5C1, TMEM207, ZNF589, ZNF114, C9H9orf50, C22H22orf42, ZFAND3, CLPSL1, CLIP4, RNASE12, TMEM156, AMER2, TMEM213, C21H21orf62, LOC746169, ENSPTRP00000067590, RD3L, KIAA0825, SMIM21, ENSPTRP00000072933, LOC735368, FAM114A1, TMEM25, SPATA12, SMIM17, C4H4orf51, C12H12orf56, ZNF670, KLHL33, BTN2A2-2, TMEM61, CAPS2, ENSPTRP00000084043, ZADH2, GZMM, C16H16orf95, EEF2KMT, C2AH2orf15, IL22RA2 -> Uncharacterized
C1H1orf167, NPTN, SH2D7, SPDYE4, ANKRD62, ZNF519, FITM2, R3HDML, C3H3orf22, OR5C1, ZNF589, ZNF114, C9H9orf50, C22H22orf42, ZFAND3, CLPSL1, CLIP4, RNASE12, AMER2, C21H21orf62, ENSPTRP00000067590, RD3L, KIAA0825, SMIM21, SPATA12, SMIM17, C4H4orf51, C12H12orf56, ZNF670, KLHL33, BTN2A2-2, CAPS2, ENSPTRP00000084043, ZADH2, GZMM, C16H16orf95, EEF2KMT -> Mostly uncharacterized, incl. RD3 protein, and Aspartate-rich protein 1-like
C1H1orf167, NPTN, SH2D7, SPDYE4, ANKRD62, FITM2, R3HDML, C3H3orf22, OR5C1, C22H22orf42, ZFAND3, CLPSL1, RNASE12, C21H21orf62, ENSPTRP00000067590, RD3L, KIAA0825, SMIM21, SPATA12, SMIM17, C4H4orf51, C12H12orf56, KLHL33, BTN2A2-2, ENSPTRP00000084043, ZADH2, GZMM, C16H16orf95, EEF2KMT -> Mostly uncharacterized, incl. RD3 protein, and Aspartate-rich protein 1-like
C1H1orf167, SH2D7, SPDYE4, ANKRD62, FITM2, R3HDML, C3H3orf22, OR5C1, C22H22orf42, ZFAND3, CLPSL1, RNASE12, C21H21orf62, KIAA0825, SMIM21, SPATA12, SMIM17, C4H4orf51, C12H12orf56, KLHL33, ZADH2, C16H16orf95, EEF2KMT -> Mostly uncharacterized, incl. Aspartate-rich protein 1-like, and Colipase
C1H1orf167, SH2D7, SPDYE4, ANKRD62, C3H3orf22, OR5C1, C22H22orf42, CLPSL1, RNASE12, C21H21orf62, KIAA0825, SPATA12, SMIM17, C4H4orf51, C12H12orf56, KLHL33, EEF2KMT -> Mostly uncharacterized, incl. Aspartate-rich protein 1-like, and Colipase
SH2D7, SPDYE4, C3H3orf22, C22H22orf42, RNASE12, C21H21orf62, SPATA12, SMIM17, C12H12orf56, KLHL33 -> Mixed, incl. Aspartate-rich protein 1-like, and Pancreatic ribonuclease
SH2D7, C3H3orf22, RNASE12, SMIM17, C12H12orf56 -> Mixed, incl. Pancreatic ribonuclease, and Src homology 2 domains
NPTN, ENSPTRP00000067590, RD3L, BTN2A2-2, ENSPTRP00000084043, GZMM -> Mixed, incl. RD3 protein, and Trans-synaptic signaling by trans-synaptic complex, modulating synaptic transmission
ZNF114, C9H9orf50, CLIP4, AMER2, CAPS2 -> Mixed, incl. Domain of unknown function DUF4685, and WTX protein
TMEM45B, CDKN2AIPNL, TMEM207, TMEM156, TMEM213, LOC746169, ENSPTRP00000072933, LOC735368, FAM114A1, TMEM25, TMEM61, C2AH2orf15, IL22RA2 -> Mostly uncharacterized, incl. Transmembrane protein 45, and XRN2-binding (XTBD) domain
RBM25, SON, PRRC2C, RBM39-3, ENSPTRP00000083924, ENSPTRP00000086465 -> Double strand RNA binding domain from DEAD END PROTEIN 1, and RS domain binding
TMEM45B, TMEM207, TMEM156, TMEM213, TMEM25, TMEM61 -> Mixed, incl. Transmembrane protein 45, and Negative regulation of excitatory postsynaptic potential
SLC66A1, SYCE1L, ZNF20, N4BP2, ZNF567, INPP4A -> Mixed, incl. Lysine transport, and Inositol 3,4-bisphosphate 4-phosphatase
KLHDC9, C12H12orf10, SUSD6, FAM81A, LRRC49, ZNF785, ZNF208, LOC459602, PLEKHB2, ZNF257, TTLL1, TBC1D19, CCDC125, NAT16, CRISPLD1, SAMD11, KIAA1841, FAM47C, CPXM2, LOC746756, AGBL5, C2AH2orf74, TTLL6, EFCAB5, ZBTB8A, KRTAP29-1, C9H9orf153, CCDC190, C12H12orf42, ENSPTRP00000066251, NICN1, CK820_G0053910, AGTPBP1, ENSPTRP00000070136, TTLL8, TPGS2, GLIPR1L1, TPGS1, CEP41, C11H11orf49, LRRC63, TTLL4, AGBL4, SYT17, PROSER1, CCDC169, ZNF287 -> Mixed, incl. Peptidyl-glutamic acid modification, and CCDC92/74, N-terminal
KLHDC9, SUSD6, FAM81A, ZNF785, ZNF208, LOC459602, PLEKHB2, ZNF257, CCDC125, NAT16, CRISPLD1, SAMD11, FAM47C, ZBTB8A, KRTAP29-1, C9H9orf153, CCDC190, C12H12orf42, CK820_G0053910, TTLL8, GLIPR1L1, LRRC63, PROSER1, CCDC169, ZNF287 -> Mostly uncharacterized, incl. CCDC92/74, N-terminal, and Allergen V5/Tpx-1-related, conserved site
KLHDC9, SUSD6, ZNF785, CRISPLD1, SAMD11, ZBTB8A, CCDC190, GLIPR1L1, PROSER1, CCDC169, ZNF287 -> Mixed, incl. Allergen V5/Tpx-1-related, conserved site, and Galactose oxidase, central domain
KLHDC9, CCDC190, GLIPR1L1, PROSER1, CCDC169 -> Mixed, incl. Venom allergen 5-like, and Galactose oxidase, central domain
ZNF208, LOC459602, ZNF257, NAT16, FAM47C, KRTAP29-1, C12H12orf42, CK820_G0053910, TTLL8, LRRC63 -> Mixed, incl. CCDC92/74, N-terminal, and Protein polyglycylation
LOC459602, FAM47C, C12H12orf42, TTLL8, LRRC63 -> Mixed, incl. Protein polyglycylation, and FAM47 family
C12H12orf10, LRRC49, TTLL1, TBC1D19, KIAA1841, CPXM2, LOC746756, AGBL5, C2AH2orf74, TTLL6, EFCAB5, ENSPTRP00000066251, NICN1, AGTPBP1, ENSPTRP00000070136, TPGS2, TPGS1, CEP41, C11H11orf49, TTLL4, AGBL4, SYT17 -> Mixed, incl. Protein polyglutamylation, and C-terminal protein deglutamylation
C12H12orf10, LRRC49, TTLL1, TBC1D19, EFCAB5, ENSPTRP00000066251, NICN1, TPGS2, TPGS1, C11H11orf49 -> Mixed, incl. Protein polyglutamylation, and GAF-like domain superfamily
LRRC49, TTLL1, NICN1, TPGS2, TPGS1 -> Mixed, incl. Knr4/Smi1-like domain, and Immune response in gut-associated lymphoid tissue
CPXM2, LOC746756, AGBL5, TTLL6, AGTPBP1, ENSPTRP00000070136, CEP41, TTLL4, AGBL4, SYT17 -> Protein polyglutamylation, and C-terminal protein deglutamylation
CPXM2, AGTPBP1, TTLL4, AGBL4, SYT17 -> Retrograde axonal transport of mitochondrion, and Regulation of blastocyst development
LOC746756, AGBL5, TTLL6, ENSPTRP00000070136, CEP41 -> Protein polyglutamylation
MUL1, SPATA46, ZNF408, NUDT16L1, RSPRY1, ARL2BP, PLEKHH2, EVA1A, TMEM115, SHISA3, HECA, SNX10, ZNRF2, EFCAB1, MORN5, MTFP1, SNX29, GPATCH3, TMEM198, PLEKHH1, MTURN, ZNF512, TMEM222, FAM43B, SNX22, PLEKHA8, RNF25, SMAGP, SNX21, PXK, SNX20, PLEKHF2, HS1BP3, SNX11, SNX24, NEURL1B -> Mixed, incl. Phox homology, and MyTH4 domain
MUL1, ZNF408, RSPRY1, ARL2BP, TMEM115, HECA, ZNRF2, EFCAB1, MORN5, GPATCH3, MTURN, ZNF512, PLEKHA8, RNF25, SNX20, NEURL1B -> Mostly uncharacterized, incl. BART domain, and Sorting nexin SNX20/SNX21
RSPRY1, ARL2BP, HECA, ZNRF2, EFCAB1, MORN5, MTURN, ZNF512, PLEKHA8, SNX20, NEURL1B -> Mostly uncharacterized, incl. BART domain, and Sorting nexin SNX20/SNX21
RSPRY1, ARL2BP, EFCAB1, MORN5, MTURN, PLEKHA8 -> Mixed, incl. BART domain, and E3 ubiquitin-protein ligase RNF123/RSPRY1-like
MUL1, ZNF408, TMEM115, GPATCH3, RNF25 -> Mixed, incl. Negative regulation of defense response to virus by host, and RWD domain
SPATA46, PLEKHH2, EVA1A, SHISA3, SNX10, SNX29, TMEM198, PLEKHH1, FAM43B, SNX22, SNX21, PXK, PLEKHF2, HS1BP3, SNX11, SNX24 -> Phox homology, and MyTH4 domain
SNX10, SNX29, SNX21, PXK, HS1BP3 -> Mixed, incl. Sorting nexin-10/11, and Sorting nexin SNX20/SNX21
PLEKHH2, EVA1A, SHISA3, TMEM198, PLEKHH1, FAM43B, PLEKHF2 -> Mixed, incl. MyTH4 domain, and Phafin, PH domain
PRPF38B, ARGLU1, PNISR, SLTM, RSRC2, LUC7L3 -> Mixed, incl. Luc7-related, and Pre-mRNA-splicing factor 38
C1H1orf35, C16H16orf72, CK820_G0017211, FBXL6, CYHR1, LRRC14, ARHGAP39, ZNF34, ZNF7, LOC473229, ZNF16, LOC104007793, ADCK5-2, MROH5, METTL21EP, LOC468520, LRRC24, LOC470377, LOC742784, CCDC162P, CNKSR2, MROH1, SLC52A2, ENSPTRP00000087982, SLC52A2-2, ENSPTRP00000091282, LOC465890 -> Mostly uncharacterized, incl. 4-hydroxybutyrate receptor activity, and Maestro heat-like repeat-containing protein
C1H1orf35, CYHR1, LRRC14, ARHGAP39, ZNF34, ZNF16, LOC104007793, MROH5, LRRC24, CNKSR2, MROH1 -> Mixed, incl. Maestro heat-like repeat-containing protein, and Connector enhancer of kinase suppressor of ras 2/3 domain
CYHR1, ARHGAP39, LOC104007793, MROH5, CNKSR2, MROH1 -> Mixed, incl. Maestro heat-like repeat-containing protein, and Connector enhancer of kinase suppressor of ras 2/3 domain
C16H16orf72, CK820_G0017211, ZNF7, LOC473229, METTL21EP, LOC468520, LOC470377, LOC742784, CCDC162P, ENSPTRP00000087982, ENSPTRP00000091282, LOC465890 -> Mostly uncharacterized, incl. Ribosomal protein L11 methyltransferase (PrmA), and Negative regulation of T-helper 2 cell differentiation
